Glycolysis (PW127423)

Organism: Ascaris suum
Category: Metabolic
Propagated by homology from PW000076

Description:
Glycolysis is a metabolic pathway with sequence of ten reactions involving ten intermediate compounds that converts glucose to pyruvate. Glycolysis release free energy for forming high energy compound such as ATP and NADH. Glycolysis is consisted of two phases, which one of them is chemical priming phase and second phase is energy-yielding phase. As the starting compound of chemical priming phase, D-glucose can be obtained from galactose metabolism or imported by monosaccharide-sensing protein 1 from outside of cell. D-Glucose is catalyzed by probable hexokinase-like 2 protein to form glucose 6-phosphate which is powered by ATP. Glucose 6-phosphate transformed to fructose 6-phosphate by glucose-6-phosphate isomerase, which the later compound will be converted to fructose 1,6-bisphosphate, which is the last reaction of chemical priming phase by 6-phosphofructokinase with cofactor magnesium, and it is also powered by ATP. Before entering the second phase, aldolase catalyzing the hydrolysis of F1,6BP into dihydroxyacetone phosphate and glyceraldehyde 3-phosphate. Dihydroxyacetone phosphate and glyceraldehyde 3-phosphate can convert to each other bidirectionally by facilitation of triosephosphate isomerase. The second phase of glycolysis is yielding-energy phase that produce ATP and NADH. At the first step, D-glyceraldehyde 3-phosphate is catalyzed to glyceric acid 1,3-biphosphate by glyceraldehyde-3-phosphate dehydrogenase with NAD, which also generate NADH. ATP is generated through the reaction that convert glyceric acid 1,3-biphosphate to 3-phosphoglyceric acid. Phosphoglycerate mutase 2 catalyze 3-phosphoglyceric acid to 2-Phospho-D-glyceric acid, and alpha-enolase with cofactor magnesium catalyzes 2-Phospho-D-glyceric acid to phosphoenolpyruvic acid. Eventually, plastidial pyruvate kinase 4 converts phosphoenolpyruvic acid to pyruvate with cofactor magnesium and potassium and ADP. Pyruvate will undergo pyruvate metabolism, tyrosine metabolism and pantothenate and CoA biosynthesis.

Compounds and other labels in the diagram:
2,3-Diphosphoglyceric acid; 2-Phospho-D-glyceric acid; 3-Phosphoglyceric acid; Adenosine diphosphate; Adenosine triphosphate; D-Glucose; D-Glyceraldehyde 3-phosphate; Dihydroxyacetone phosphate; Fructose 1,6-bisphosphate; Fructose 6-phosphate; Glucose 1-phosphate; Glucose 6-phosphate; Glyceric acid 1,3-biphosphate; Magnesium; NAD; NADH; Phosphate; Phosphoenolpyruvic acid; Phosphoric acid; Potassium; Pyruvate; Pyruvic acid; Starch; Sucrose; Thiamine; Water; α-D-Glucose; β-D-Glucose; β-D-Glucose 6-phosphate

Reactions among these elements:
1. 2-Phospho-D-glyceric acid <=> Phosphoenolpyruvic acid + Water; catalysed by Alpha-enolase
2. Adenosine triphosphate + Pyruvic acid <=> Adenosine diphosphate + Phosphoenolpyruvic acid; catalysed by Pyruvate kinase PKLR
3. α-D-Glucose <=> β-D-Glucose
4. β-D-Glucose 6-phosphate => Glucose 6-phosphate